# Glycine, serine and threonine metabolism - Scrofimicrobium appendicitidis
KEGG pathway sapp00260
Organism: Scrofimicrobium appendicitidis (Prokaryotes > Bacteria > Actinomycetota > Scrofimicrobium)
Genes are placed on KEGG's reference pathway by orthology. The organism may not use every step.
Only part of this genome's gene assignments is listed here.
Class: Metabolism > Amino acid metabolism

Threonine biosynthesis, aspartate => homoserine => threonine (module M00018, partly present):
Step 1: L-Aspartate => 4-Phospho-L-aspartate. ATP + L-Aspartate <=> ADP + 4-Phospho-L-aspartate (R00480, EC 2.7.2.4). Catalysed by aspartate kinase: SAC06_05575.
Step 2: 4-Phospho-L-aspartate => L-Aspartate 4-semialdehyde. L-Aspartate 4-semialdehyde + Orthophosphate + NADP+ <=> 4-Phospho-L-aspartate + NADPH + H+ (R02291, EC 1.2.1.11). Catalysed by aspartate-semialdehyde dehydrogenase: SAC06_05580.
Step 3: L-Aspartate 4-semialdehyde <=> L-Homoserine. Reaction R01773 or R01775.
Step 4: L-Homoserine => O-Phospho-L-homoserine. ATP + L-Homoserine <=> ADP + O-Phospho-L-homoserine (R01771, EC 2.7.1.39). Catalysed by homoserine kinase: SAC06_03050.
Step 5: O-Phospho-L-homoserine => L-Threonine. O-Phospho-L-homoserine + H2O <=> L-Threonine + Orthophosphate (R01466, EC 4.2.3.1). Catalysed by threonine synthase: thrC (SAC06_05590).

Serine biosynthesis, glycerate-3P => serine (module M00020, partly present):
Step 1: 3-Phospho-D-glycerate <=> 3-Phosphonooxypyruvate. 3-Phospho-D-glycerate + NAD+ <=> 3-Phosphonooxypyruvate + NADH + H+ (R01513, EC 1.1.1.95). Catalysed by D-3-phosphoglycerate dehydrogenase / 2-oxoglutarate reductase: serA (SAC06_06895).
Step 2: 3-Phosphonooxypyruvate <=> O-Phospho-L-serine. Reaction R04173.
Step 3: O-Phospho-L-serine => L-Serine. O-Phospho-L-serine + H2O <=> L-Serine + Orthophosphate (R00582, EC 3.1.3.3). Catalysed by phosphoserine phosphatase: serB (SAC06_04790).

Further reactions:
* Glycine <=> L-Serine. 5,10-Methylenetetrahydrofolate + Glycine + H2O <=> Tetrahydrofolate + L-Serine (R00945, EC 2.1.2.1). Catalysed by glycine hydroxymethyltransferase: glyA (SAC06_02130).
* L-Serine => Pyruvate. L-Serine <=> Pyruvate + Ammonia (R00220, EC 4.3.1.19). Catalysed by threonine dehydratase: ilvA (SAC06_07360).
* Betaine aldehyde => Betaine. Betaine aldehyde + NAD+ + H2O <=> Betaine + NADH + 2 H+ (R02565, EC 1.2.1.8). Catalysed by betaine-aldehyde dehydrogenase: SAC06_09255.
* Betaine aldehyde => Betaine. Betaine aldehyde + NADP+ + H2O <=> Betaine + NADPH + 2 H+ (R02566, EC 1.2.1.8). Catalysed by betaine-aldehyde dehydrogenase: SAC06_09255.
* Dihydrolipoylprotein => Lipoylprotein. Dihydrolipoylprotein + NAD+ <=> Lipoylprotein + NADH + H+ (R03815, EC 1.8.1.4). Catalysed by dihydrolipoyl dehydrogenase: lpdA (SAC06_02800), lpdA (SAC06_06515).
* L-Threonine => 2-Oxobutanoate. L-Threonine <=> 2-Oxobutanoate + Ammonia (R00996, EC 4.3.1.19). Catalysed by threonine dehydratase: ilvA.
* L-Threonine => L-2-Amino-3-oxobutanoic acid. L-Threonine + NAD+ <=> L-2-Amino-3-oxobutanoic acid + NADH + H+ (R01465, EC 1.1.1.103). Catalysed by threonine 3-dehydrogenase: tdh (SAC06_02845).
* L-Serine => L-Tryptophan. L-Serine + Indoleglycerol phosphate <=> L-Tryptophan + D-Glyceraldehyde 3-phosphate + H2O (R02722, EC 4.2.1.20). Catalysed by tryptophan synthase alpha chain: trpA (SAC06_06275).
* 2-Phospho-D-glycerate <=> 3-Phospho-D-glycerate (R01518, EC 5.4.2.11). Catalysed by 2,3-bisphosphoglycerate-dependent phosphoglycerate mutase: SAC06_09425.
